Molybdopterin biosynthesis in Mixta intestinalis

Class: Cofactor biosynthesis. Proteins placed by automatic annotation (unreviewed entries).

Member: molybdopterin synthase (EC 2.8.1.12). Genes: moaE (C7M51_00625, A0A6P1PW82)
  2 [molybdopterin-synthase sulfur-carrier protein]-C-terminal-Gly-aminoethanethioate + cyclic pyranopterin phosphate + H2O = molybdopterin + 2 [molybdopterin-synthase sulfur-carrier protein]-C-terminal Gly-Gly + 2 H(+) [RHEA:26333]
Member: molybdopterin adenylyltransferase (EC 2.7.7.75). Genes: mog (C7M51_04319, A0A6P1Q7K8)
  molybdopterin + ATP + H(+) = adenylyl-molybdopterin + diphosphate [RHEA:31331]
Member: molybdopterin molybdotransferase (EC 2.10.1.1). Genes: moeA (C7M51_00679, A0A6P1PV85)
  adenylyl-molybdopterin + molybdate = Mo-molybdopterin + AMP + H(+) [RHEA:35047]
Member: GTP 3',8-cyclase (EC 4.1.99.22). Genes: moaA (C7M51_00621, A0A6P1PX25)
  GTP + AH2 + S-adenosyl-L-methionine = (8S)-3',8-cyclo-7,8-dihydroguanosine 5'-triphosphate + 5'-deoxyadenosine + L-methionine + A + H(+) [RHEA:49576]
Member: cyclic pyranopterin monophosphate synthase (EC 4.6.1.17). Genes: moaC (C7M51_00623, A0A6P1PV24)
  (8S)-3',8-cyclo-7,8-dihydroguanosine 5'-triphosphate = cyclic pyranopterin phosphate + diphosphate [RHEA:49580]
Other members. Genes: moaD (C7M51_00624, A0A6P1PW48), moaB (C7M51_00622, A0A6P1PWY5)
